One subsystem of KBase model GCF_001310255.1, a genome-scale metabolic model of Brevundimonas sp. DS20: 5 reactions and 7 genes.
The model file names no subsystems; reactions are grouped by the subsystem or pathway that their identifiers have in BiGG, VMH, KEGG or MetaCyc, so a group may be only a fragment of its pathway.

- NAD + CoA + 3-Oxopropanoate ⇌ NADH + CO2 + Acetyl-CoA in the cytosol. 3-Oxopropanoate:NAD+ oxidoreductase (decarboxylating, CoA-acetylating) (EC 1.2.1.18, 1.2.1.27), encoded by JL11_RS05705. KEGG R00705.
- 3-Hydroxypropanoyl-CoA ⇌ H2O + Acrylyl-CoA in the cytosol. 3-Hydroxypropionyl-CoA hydro-lyase (EC 4.2.1.116, 4.2.1.17), encoded by JL11_RS06525 and JL11_RS02440 and JL11_RS07370. KEGG R03045.
- L-Aspartate + H+ → CO2 + beta-Alanine in the cytosol. L-aspartate 1-carboxy-lyase (beta-alanine-forming) (EC 4.1.1.11, 4.1.1.15), encoded by JL11_RS15510. KEGG R00489.
- NADH + 2 H+ + beta-Alanine ⇌ H2O + NAD + 3-Aminopropanal in the cytosol. 3-aminopropanal:NAD+ oxidoreductase (EC 1.2.1.-, 1.2.1.19, 1.2.1.3), encoded by JL11_RS05810. KEGG R00904.
- ATP + beta-Alanine + Pantoate → PPi + AMP + 2 H+ + PAN in the cytosol. (R)-Pantoate:beta-alanine ligase (AMP-forming) (EC 6.3.2.1), encoded by JL11_RS14125. KEGG R02473.

Subsystem: beta-Alanine metabolism